Glycine biosynthesis in Thermus thermamylovorans

Class: Amino-acid biosynthesis. Proteins placed by automatic annotation (unreviewed entries).

Sub-pathway: glycine from L-serine
Step 1 of 1: glycine hydroxymethyltransferase (EC 2.1.2.1). Genes: glyA (ETP66_05465, A0A4Q9B638)
  (6R)-5,10-methylene-5,6,7,8-tetrahydrofolate + glycine + H2O = (6S)-5,6,7,8-tetrahydrofolate + L-serine [RHEA:15481]
